# Renin secretion - Cavia porcellus (domestic guinea pig)
KEGG pathway cpoc04924
Organism: Cavia porcellus (domestic guinea pig) (Eukaryotes > Animals > Mammals > Rodents)
Projected from a reference pathway through KEGG orthologs, so not all of it need apply to this organism.
Class: Organismal Systems > Endocrine system

Interactions and regulation (reference wiring, genes placed by orthology)
  Key: -> activation, -| inhibition, => induced expression, =| repressed expression, --- binding, -+- dissociation, ..> indirect effect, -/- lost interaction, ... state change.
  L-Adrenaline -> Adrb1/Adrb2/Adrb3
  Adrb1/Adrb2/Adrb3 -> 100732158 [GNAS]/100732436 [GNAS]
  100732158 [GNAS]/100732436 [GNAS] -> Adcy5/Adcy6
  Adcy5/Adcy6 -> 3',5'-Cyclic AMP
  3',5'-Cyclic AMP -> Prkacb/Prkaca
  Prkacb/Prkaca -> Creb1; Kcnma1
  Creb1 => Ren
  L-Noradrenaline -> Adrb1/Adrb2/Adrb3
  Prostaglandin E2 -> Ptger2/Ptger4
  Ptger2/Ptger4 -> 100732158 [GNAS]/100732436 [GNAS]
  Adenosine -> Adora1
  Adora1 -> Gnai1/Gnai2/Gnai3
  Gnai1/Gnai2/Gnai3 -| Adcy5/Adcy6
  Adcyap1 -> Adcyap1r1
  Adcyap1r1 -> 100732158 [GNAS]/100732436 [GNAS]
  Aqp1 -> Ptger2/Ptger4 (indirect effect)
  Calcium cation -| Adcy5/Adcy6
  Edn1/Edn2/Edn3 -> Ednra
  Ednra -> Gnaq
  Ednra -| Kcnj2
  Gnaq -> Plcb2 group (Plcb2, Plcb3, Plcb4, Plcb1)
  Plcb2 group -> D-myo-Inositol 1,4,5-trisphosphate
  D-myo-Inositol 1,4,5-trisphosphate -> Itpr1/Itpr2/Itpr3
  Agtr1 -> Angiotensin II
  Agtr1 -> Gnaq
  Calcium cation -> Pde1a/Pde1b/Pde1c; Calm3 group (Calm3, Calm2, Calml3, Calml4, Calm1, Calml6, 100728625 [CALM], 100729712 [CALM])
  Calm3 group -> Ppp3cb group (Ppp3cb, Ppp3cc, Ppp3ca, Ppp3r1, Ppp3r2)
  Nitric oxide -> Gucy1a1 group (Gucy1a1, Gucy1a2, Gucy1b1, 100720742 [GUCY1B])
  Gucy1a1 group -> 3',5'-Cyclic GMP
  3',5'-Cyclic GMP -| Pde3a/Pde3b
  Nppa -> Npr1
  Npr1 -> 3',5'-Cyclic GMP

Genes
  100712658: angiotensin-converting enzyme-like protein Ace3 [K01283; EC 3.4.15.1]
  100714182: angiotensin-converting enzyme-like protein Ace3 [K01283; EC 3.4.15.1]
  Ace (100715217): LOW QUALITY PROTEIN: angiotensin-converting enzyme [K01283; EC 3.4.15.1]
  100733866: LOW QUALITY PROTEIN: uncharacterized protein LOC100733866 [K01283; EC 3.4.15.1]
  100735910: angiotensin-converting enzyme-like protein Ace3 [K01283; EC 3.4.15.1]
  Ctsb (100714169): cathepsin B isoform X1 [K01363; EC 3.4.22.1]
  Ren (100724037): renin [K01380; EC 3.4.23.15]
  Calm3 (100169692): calmodulin [K02183]
  Calm2 (100724214): calmodulin [K02183]
  Calml3 (100728342): calmodulin-like protein 3 [K02183]
  100728625: calmodulin-4 [K02183]
  100729712: calmodulin-like [K02183]
  Calml4 (100730149): calmodulin-like protein 4 isoform X1 [K02183]
  Calm1 (100734544): calmodulin-1 [K02183]
  Calml6 (106027819): LOW QUALITY PROTEIN: calmodulin-like protein 6 [K02183]
  Adrb1 (100379595): beta-1 adrenergic receptor [K04141]
  Adrb2 (100722663): beta-2 adrenergic receptor [K04142]
  Adrb3 (100135478): beta-3 adrenergic receptor [K04143]
  Agtr1 (100192325): type-1 angiotensin II receptor [K04166]
  Ednra (100723122): LOW QUALITY PROTEIN: endothelin-1 receptor [K04197]
  Ptger2 (100730468): prostaglandin E2 receptor EP2 subtype isoform X1 [K04259]
  Ptger4 (100192398): prostaglandin E2 receptor EP4 subtype [K04261]
  Adora1 (100135472): adenosine receptor A1 [K04265]
  Prkacb (100712694): cAMP-dependent protein kinase catalytic subunit beta isoform X1 [K04345; EC 2.7.11.11]
  Prkaca (100735694): cAMP-dependent protein kinase catalytic subunit alpha isoform X1 [K04345; EC 2.7.11.11]
  Ppp3cb (100725315): serine/threonine-protein phosphatase 2B catalytic subunit beta isoform isoform X1 [K04348; EC 3.1.3.16]
  Ppp3cc (100727741): serine/threonine-protein phosphatase 2B catalytic subunit gamma isoform isoform X1 [K04348; EC 3.1.3.16]
  Ppp3ca (100728974): serine/threonine-protein phosphatase 2B catalytic subunit alpha isoform [K04348; EC 3.1.3.16]
  Adcyap1r1 (100716157): pituitary adenylate cyclase-activating polypeptide type I receptor [K04587]
  Gnai1 (100135528): guanine nucleotide-binding protein G(i) subunit alpha-1 [K04630]
  Gnai2 (100135529): guanine nucleotide-binding protein G(i) subunit alpha-2 [K04630]
  Gnai3 (100135530): guanine nucleotide-binding protein G(k) subunit alpha [K04630]
  100732158: guanine nucleotide-binding protein G(s) subunit alpha [K04632]
  100732436: guanine nucleotide-binding protein G(s) subunit alpha [K04632]
  Gnaq (100714586): guanine nucleotide-binding protein G(q) subunit alpha [K04634]
  Cacna1c (100135490): voltage-dependent L-type calcium channel subunit alpha-1C [K04850]
  Cacna1d (100726255): LOW QUALITY PROTEIN: voltage-dependent L-type calcium channel subunit alpha-1D [K04851]
  Cacna1f (100720484): voltage-dependent L-type calcium channel subunit alpha-1F [K04853]
  Cacna1s (100734741): voltage-dependent L-type calcium channel subunit alpha-1S isoform X1 [K04857]
  Kcnma1 (100728344): calcium-activated potassium channel subunit alpha-1 isoform X1 [K04936]
  Itpr1 (100713023): inositol 1,4,5-trisphosphate receptor type 1 isoform X1 [K04958]
  Itpr2 (100717278): LOW QUALITY PROTEIN: inositol 1,4,5-trisphosphate receptor type 2 [K04959]
  Itpr3 (100729184): inositol 1,4,5-trisphosphate receptor type 3 isoform X2 [K04960]
  Kcnj2 (100135566): inward rectifier potassium channel 2 [K04996]
  Clca1 (100734482): calcium-activated chloride channel regulator 1 [K05027]
  100728099: calcium-activated chloride channel regulator 2 [K05028]
  100726159: calcium-activated chloride channel regulator 1-like [K05030]
  100726709: calcium-activated chloride channel regulator 4-like [K05030]
  100726992: LOW QUALITY PROTEIN: calcium-activated chloride channel regulator 4-like [K05030]
  100727272: calcium-activated chloride channel regulator 4-like [K05030]
  100727546: calcium-activated chloride channel regulator 4-like [K05030]
  100727821: calcium-activated chloride channel regulator 4 [K05030]
  Edn3 (100733839): endothelin-3 [K05227]
  Adcyap1 (100721631): pituitary adenylate cyclase-activating polypeptide [K05262]
  Plcb2 (100714143): 1-phosphatidylinositol 4,5-bisphosphate phosphodiesterase beta-2 isoform X4 [K05858; EC 3.1.4.11]
  Plcb3 (100727662): 1-phosphatidylinositol 4,5-bisphosphate phosphodiesterase beta-3 isoform X1 [K05858; EC 3.1.4.11]
  Plcb4 (100729394): 1-phosphatidylinositol 4,5-bisphosphate phosphodiesterase beta-4 isoform X1 [K05858; EC 3.1.4.11]
  Plcb1 (100730572): 1-phosphatidylinositol 4,5-bisphosphate phosphodiesterase beta-1 isoform X1 [K05858; EC 3.1.4.11]
  Creb1 (100727326): cyclic AMP-responsive element-binding protein 1 isoform X2 [K05870]
  Ppp3r1 (100721882): calcineurin subunit B type 1 [K06268]
  Ppp3r2 (106027879): calcineurin subunit B type 2 [K06268]
  Adcy5 (100714732): adenylate cyclase type 5 isoform X1 [K08045; EC 4.6.1.1]
  Adcy6 (100731224): adenylate cyclase type 6 isoform X1 [K08046; EC 4.6.1.1]
  Agt (100724950): angiotensinogen [K09821]
  Aqp1 (100715876): aquaporin-1 [K09864]
  Gucy1a1 (100728275): guanylate cyclase soluble subunit alpha-3 [K12318; EC 4.6.1.2]
  Gucy1a2 (100732121): guanylate cyclase soluble subunit alpha-2 [K12318; EC 4.6.1.2]
  100720742: guanylate cyclase soluble subunit beta-2-like [K12319; EC 4.6.1.2]
  Gucy1b1 (100723676): guanylate cyclase soluble subunit beta-1 [K12319; EC 4.6.1.2]
  Npr1 (100728832): LOW QUALITY PROTEIN: atrial natriuretic peptide receptor 1 [K12323; EC 4.6.1.2]
  Nppa (100135578): natriuretic peptide A [K12334]
  Pde3b (100731540): LOW QUALITY PROTEIN: cGMP-inhibited 3',5'-cyclic phosphodiesterase B [K13296; EC 3.1.4.17]
  Pde1a (100527956): calcium/calmodulin-dependent 3',5'-cyclic nucleotide phosphodiesterase 1A isoform X1 [K13755; EC 3.1.4.17]
  Pde1b (100527959): calcium/calmodulin-dependent 3',5'-cyclic nucleotide phosphodiesterase 1B isoform X1 [K13755; EC 3.1.4.17]
  Pde1c (100726194): calcium/calmodulin-dependent 3',5'-cyclic nucleotide phosphodiesterase 1C [K13755; EC 3.1.4.17]
  Orai1 (100725803): calcium release-activated calcium channel protein 1 [K16056]
  Edn1 (100726197): endothelin-1 [K16366]
  Edn2 (100714800): endothelin-2 [K16367]
  Pde3a (100302667): cGMP-inhibited 3',5'-cyclic phosphodiesterase A [K19021; EC 3.1.4.17]
  Prkg2 (100724794): cGMP-dependent protein kinase 2 isoform X1 [K19477; EC 2.7.11.12]
